Solute transport > primary active transport > ABC superfamily > ABC2 family > subfamily ABCG transporter
Schrenkiella parvula, MapMan bin assignment (PLAZA 5.0)

Identifier: 24.1.3.2.2
Parent bin: Solute transport > primary active transport > ABC superfamily > ABC2 family

Genes assigned to this bin (44):
Sp7g23780 Sp2g14900 Sp4g19670 Sp4g21660 Sp5g27030 Sp5g08860 Sp1g39940 Sp6g25000 Sp5g07320 Sp4g19290 Sp1g38140 Sp5g08820 Sp6g30450 Sp5g07310 Sp1g27450 Sp4g17010 Sp4g12500 Sp3g14720 Sp4g19595 Sp1g15920 Sp5g09950 Sp5g36020 Sp4g19600 Sp1g39850 Sp4g10860
Sp4g08450 SpUn0018_0010 Sp1g38130 Sp2g12770 Sp3g11390 Sp3g19040 Sp1g13520 Sp6g15020 Sp7g13440 Sp7g25360 Sp5g07330 Sp6g36340 Sp7g13430 Sp6g22320 Sp5g07290 Sp1g13880 Sp4g18670 Sp2g18270 Sp3g27010
